Pathway: Glutathione metabolism - Pseudomyxococcus flavus
KEGG pathway pfly00480
Organism: Pseudomyxococcus flavus (Prokaryotes > Bacteria > Myxococcota > Pseudomyxococcus)
The steps and any description are KEGG's general ones. This genome's genes are matched to them by orthology.
Only part of this genome's gene assignments is listed here.
Class: Metabolism > Metabolism of other amino acids

[Glutathione biosynthesis, glutamate => glutathione (module M00118, complete in this genome)]
1. L-Glutamate => gamma-L-Glutamyl-L-cysteine. ATP + L-Glutamate + L-Cysteine <=> ADP + Orthophosphate + gamma-L-Glutamyl-L-cysteine (R00894, EC 6.3.2.2). Catalysed by glutamate---cysteine ligase: VZL07_05405.
2. gamma-L-Glutamyl-L-cysteine => Glutathione. ATP + gamma-L-Glutamyl-L-cysteine + Glycine <=> ADP + Orthophosphate + Glutathione (R00497, EC 6.3.2.3). Catalysed by glutathione synthase: gshB (VZL07_14490).

[Further reactions]
NADPH + Glutathione disulfide => NADP+ + Glutathione. 2 Glutathione + NADP+ <=> Glutathione disulfide + NADPH + H+ (R00115, EC 1.8.1.7). Catalysed by glutathione reductase (NADPH): gor (VZL07_26315).
Glutathione => Cys-Gly + L-Glutamate. Glutathione + H2O <=> Cys-Gly + L-Glutamate (R00494, EC 3.4.19.13). Catalysed by gamma-glutamyltranspeptidase / glutathione hydrolase: ggt (VZL07_20955).
Glutathione + L-Amino acid => (5-L-Glutamyl)-L-amino acid + Cys-Gly. Glutathione + L-Amino acid <=> Cys-Gly + (5-L-Glutamyl)-L-amino acid (R01262, EC 2.3.2.2). Catalysed by gamma-glutamyltranspeptidase / glutathione hydrolase: ggt.
R-S-Glutathione => R-S-Cysteinylglycine + L-Glutamate. R-S-Glutathione + H2O <=> R-S-Cysteinylglycine + L-Glutamate (R03916, EC 2.3.2.2). Catalysed by gamma-glutamyltranspeptidase / glutathione hydrolase: ggt.
NADP+ => NADPH. Isocitrate + NADP+ <=> 2-Oxoglutarate + CO2 + NADPH + H+ (R00267, EC 1.1.1.42). Catalysed by isocitrate dehydrogenase: icd (VZL07_33245).
NADP+ => NADPH. 6-Phospho-D-gluconate + NADP+ <=> D-Ribulose 5-phosphate + CO2 + NADPH + H+ (R01528, EC 1.1.1.44). Catalysed by 6-phosphogluconate dehydrogenase: gndA (VZL07_19040).
NADP+ => NADPH. beta-D-Glucose 6-phosphate + NADP+ <=> D-Glucono-1,5-lactone 6-phosphate + NADPH + H+ (R02736, EC 1.1.1.363, 1.1.1.49). Catalysed by glucose-6-phosphate 1-dehydrogenase: zwf (VZL07_19050).

[Modules complete in this genome]
Glutathione biosynthesis, glutamate => glutathione (M00118)
